Sensory perception of taste

Organism: Gallus gallus
Source: Reactome R-GGA-9717189; GO: sensory perception of taste (GO:0050909)

Inferred computationally, by protein orthology, from the curated human pathway; names of forms and residue numbers follow that pathway's proteins.

Parent pathway: Sensory Perception
Child pathways:
- Sensory perception of salty taste
- Sensory perception of sweet, bitter, and umami (glutamate) taste

Evidence (PubMed): 28655883, 24607224, 32185015, 32936320, 20107438

Genes (sub-pathways included) (13): GNAT3, GNB1, GNB3, ITPR3, LOC101747503, SCNN1A, SCNN1B, SCNN1D, SCNN1G, TAS1R1, TAS1R3, TAS2R40, TAS2R7